Organism: Brassica oleracea
Source: MapMan bin assignment (PLAZA 5.0)

Genes assigned to this bin (5):
BolC1t01380H, BolC4t23122H, BolC3t14578H, BolC3t20563H, BolC7t43287H

MapMan bin: Cell wall organisation > pectin > rhamnogalacturonan I > biosynthesis > beta-1,4-galactosyltransferase
Identifier: 21.3.2.1.3
Parent bin: Cell wall organisation > pectin > rhamnogalacturonan I > biosynthesis
